CTP biosynthesis via salvage pathway in Dimargaris cristalligena

Class: Pyrimidine metabolism. Proteins placed by automatic annotation (unreviewed entries).

Sub-pathway: CTP from cytidine
Step 1 of 3: uridine/cytidine kinase (EC 2.7.1.48). Genes: BJ085DRAFT_38871 (A0A4P9ZXS6)
  cytidine + ATP = CMP + ADP + H(+) [RHEA:24674]
  uridine + ATP = UMP + ADP + H(+) [RHEA:16825]
